Pathway: Novobiocin biosynthesis - Christiangramia sp. OXR-203
KEGG pathway chrn00401
Organism: Christiangramia sp. OXR-203 (Prokaryotes > Bacteria > Bacteroidota > Christiangramia)
The steps and any description are KEGG's general ones. This genome's genes are matched to them by orthology.
Only part of this genome's gene assignments is listed here.
Class: Metabolism > Biosynthesis of other secondary metabolites

## Reactions
L-Tyrosine <=> 3-(4-Hydroxyphenyl)pyruvate. L-Tyrosine + 2-Oxoglutarate <=> 3-(4-Hydroxyphenyl)pyruvate + L-Glutamate (R00734, EC 2.6.1.9). Catalysed by histidinol-phosphate aminotransferase: hisC (T8I65_07370).
